Menaquinone biosynthesis in Daejeonella rubra

Class: Quinol/quinone metabolism. Proteins placed by automatic annotation (unreviewed entries).

Sub-pathway: menaquinol from 1,4-dihydroxy-2-naphthoate
Step 2 of 2: demethylmenaquinone methyltransferase (EC 2.1.1.163). Genes: menG (SAMN05421813_10490, A0A1G9PEC3)
  a 2-demethylmenaquinol + S-adenosyl-L-methionine = a menaquinol + S-adenosyl-L-homocysteine + H(+) [RHEA:42640]

Not placed at a step:
Member: futalosine hydrolase (EC 3.2.2.26). Genes: mqnB (SAMN05421813_10565, A0A1G9Q051)
  futalosine + H2O = dehypoxanthine futalosine + hypoxanthine [RHEA:25904]
Member: aminodeoxyfutalosine synthase (EC 2.5.1.120). Genes: mqnE (SAMN05421813_12340, A0A1G9W2Q6)
  3-[(1-carboxyvinyl)-oxy]benzoate + S-adenosyl-L-methionine + H2O = 6-amino-6-deoxyfutalosine + hydrogencarbonate + L-methionine + H(+) [RHEA:33075]
Member: 5,8-dihydroxy-2-naphthoate synthase (EC 4.1.99.29). Genes: mqnD (SAMN05421813_10566, A0A1G9Q0C7)
  cyclic dehypoxanthinylfutalosinate = 1,4-dihydroxy-6-naphthoate + dihydroxyacetone [RHEA:33087]
Member: chorismate dehydratase (EC 4.2.1.151). Genes: mqnA (SAMN05421813_12342, A0A1G9W1Y6)
  chorismate = 3-[(1-carboxyvinyl)-oxy]benzoate + H2O [RHEA:40051]
